Pathway: Nitrogen metabolism - Nitrosopumilus maritimus
KEGG pathway nmr00910
Organism: Nitrosopumilus maritimus (Prokaryotes > Archaea > Nitrososphaerota > Nitrosopumilus)
Derived from the reference map by orthology, which does not show that the pathway is active here.
Class: Metabolism > Energy metabolism

## Reactions
* Ammonia => Hydroxylamine. Ammonia + Oxygen + Ubiquinol <=> Hydroxylamine + H2O + Ubiquinone (R00148, EC 1.14.99.39). Catalysed by methane/ammonia monooxygenase subunit B: Nmar_1503; methane/ammonia monooxygenase subunit C: Nmar_1502; ammonia monooxygenase subunit A: Nmar_1500.
* Nitrite => Nitric oxide. Nitric oxide + H2O + Ferricytochrome c <=> Nitrite + Ferrocytochrome c + H+ (R00783, EC 1.7.2.1). Catalysed by nitrite reductase (NO-forming): Nmar_1259, Nmar_1667.
* Nitrite => Nitric oxide. Nitric oxide + H2O + Oxidized azurin <=> Nitrite + Reduced azurin + H+ (R00785, EC 1.7.2.1). Catalysed by nitrite reductase (NO-forming): Nmar_1259, Nmar_1667.
